Protoheme biosynthesis in Allobranchiibius huperziae

Class: Porphyrin-containing compound metabolism. Proteins placed by automatic annotation (unreviewed entries).

Member: coproporphyrinogen III oxidase (coproporphyrin-forming) (EC 1.3.3.15). Genes: HNR15_001925 (A0A853DC99)
  coproporphyrinogen III + 3 O2 = coproporphyrin III + 3 H2O2 [RHEA:43436]
Member: coproporphyrin ferrochelatase (EC 4.99.1.9). Genes: cpfC (HNR15_001958, A0A853DLI2)
  Fe-coproporphyrin III + 2 H(+) = coproporphyrin III + Fe(2+) [RHEA:49572]
